Organism: Sorghum bicolor
Source: MapMan bin assignment (PLAZA 5.0)

Genes assigned to this bin (2):
- LOC110433915 (DEAD-box ATP-dependent RNA helicase 15)
- LOC110430204 (DEAD-box ATP-dependent RNA helicase 15-like)

MapMan bin: RNA processing > messenger ribonucleoparticle (mRNP) export > TREX/THO mRNP trafficking complex > helicase (UAP56)
Identifier: 16.10.1.3
Parent bin: RNA processing > messenger ribonucleoparticle (mRNP) export > TREX/THO mRNP trafficking complex
